Pyrimidine metabolism in Vibrio aphrogenes
Subsystem of 1891186.3 (emmamglass/ProbioticsAndWomensHealth), a genome-scale metabolic model of Vibrio aphrogenes. It holds 71 reactions and 56 genes.
The model file names no subsystems; reactions are grouped by the subsystem or pathway that their identifiers have in BiGG, VMH, KEGG or MetaCyc, so a group may be only a fragment of its pathway.
Identifiers like vsc:VSVS12_01200 are KEGG genes, often of other species, which seem to stand in for this genome's matching genes.

1. ODCase, EC 4.1.1.23
   Orotidylic acid + H+ -> UMP + CO2  (cytosol)
   Genes: vsc:VSVS12_01200

2. ITP:uridine 5'-phosphotransferase, EC 2.7.1.48
   Uridine + ITP <-> H+ + IDP + UMP  (cytosol)
   Genes: vvy:VV1261

3. ITP:cytidine 5'-phosphotransferase, EC 2.7.1.48
   ITP + Cytidine <-> CMP + H+ + IDP  (cytosol)
   Genes: vvy:VV1261

4. dUTP:uridine 5'-phosphotransferase, EC 2.7.1.48
   Uridine + dUTP <-> H+ + UMP + dUDP  (cytosol)
   Genes: vvy:VV1261

5. dGTP:uridine 5'-phosphotransferase, EC 2.7.1.48
   dGTP + Uridine <-> H+ + UMP + dGDP  (cytosol)
   Genes: vvy:VV1261

6. GTP:uridine 5'-phosphotransferase, EC 2.7.1.48
   GTP + Uridine <-> GDP + H+ + UMP  (cytosol)
   Genes: vvy:VV1261

7. UTP:uridine 5'-phosphotransferase, EC 2.7.1.48
   UTP + Uridine <-> UDP + H+ + UMP  (cytosol)
   Genes: vvy:VV1261

8. dCTP:uridine 5'-phosphotransferase, EC 2.7.1.48
   Uridine + dCTP <-> H+ + UMP + dCDP  (cytosol)
   Genes: vvy:VV1261

9. dTTP:uridine 5'-phosphotransferase, EC 2.7.1.48
   Uridine + TTP <-> H+ + UMP + dTDP  (cytosol)
   Genes: vvy:VV1261

10. ATP:uridine 5'-phosphotransferase, EC 2.7.1.48
   ATP + Uridine <-> ADP + H+ + UMP  (cytosol)
   Genes: vvy:VV1261

11. dATP:uridine 5'-phosphotransferase, EC 2.7.1.48
   dATP + Uridine <-> H+ + UMP + dADP  (cytosol)
   Genes: vvy:VV1261

12. Rxnqt-4150, EC 3.1.3.5
   H2O + UMP -> Phosphate + Uridine  (cytosol)
   Genes: bih:BIP78_1623 or vcc:FAZ90_02445 or vtu:IX91_21200 or van:VAA_01644 or pgb:H744_2c1044 or glp:Glo7428_3943

13. Cytidine Deaminase, EC 3.5.4.5
   H2O + H+ + Cytidine <-> NH3 + Uridine  (cytosol)
   Genes: vvy:VV1962 or dau:Daud_2046

14. Uridine:Phosphate Alpha-D-Ribosyltransferase, EC 2.4.2.2, 2.4.2.3
   Phosphate + Uridine <-> Uracil + Ribose 1-phosphate  (cytosol)
   Genes: vsh:BSZ05_24855 or vsh:BSZ05_01055

15. 5,6-Dihydrouracil:NAD+ oxidoreductase, EC 1.3.1.1
   Hydrouracil + NAD <-> Uracil + NADH + H+  (cytosol)
   Genes: aad:TC41_2982 or aar:Acear_0460

16. deoxyuridine:orthophosphate 2-deoxy-D-ribosyltransferase, EC 2.4.2.1, 2.4.2.23, 2.4.2.3
   Phosphate + Deoxyuridine <-> Uracil + deoxyribose-1-phosphate  (cytosol)
   Genes: vsh:BSZ05_09735 or vsh:BSZ05_01055 or ols:Olsu_1422 or vas:GT360_11610

17. UMP diphosphorylase, EC 2.4.2.9
   Uracil + PRPP -> PPi + H+ + UMP  (cytosol)
   Genes: vvu:VV1_1901

18. Ump Kinase, EC 2.7.4.14, 2.7.4.22, 2.7.4.4
   ATP + H+ + UMP <-> ADP + UDP  (cytosol)
   Genes: vbr:A6E01_08320 or vsh:BSZ05_02845

19. Thymidine:Phosphate Deoxy-Alpha-D-Ribosyltransferase, EC 2.4.2.2, 2.4.2.4
   Phosphate + Thymidine <-> deoxyribose-1-phosphate + Thymine  (cytosol)
   Genes: vsh:BSZ05_09735 or vsh:BSZ05_24855

20. 5,6-Dihydrothymine:NAD+ oxidoreductase, EC 1.3.1.1
   Dihydrothymine + NAD <-> Thymine + NADH + H+  (cytosol)
   Genes: aad:TC41_2982 or aar:Acear_0460

21. 5-Methylcytosine aminohydrolase, EC 3.5.4.1
   5-Methylcytosine + H2O + H+ <-> Thymine + NH3  (cytosol)
   Genes: spl:Spea_2187

22. Cytidine:orthophosphate alpha-D-ribosyltransferase, EC 2.4.2.2
   Cytosine + Ribose 1-phosphate -> Phosphate + Cytidine  (cytosol)
   Genes: vsh:BSZ05_24855

23. dCTP:cytidine 5'-phosphotransferase, EC 2.7.1.48
   Cytidine + dCTP <-> CMP + H+ + dCDP  (cytosol)
   Genes: vvy:VV1261

24. 2'-Deoxycytidine diphosphate:oxidized-thioredoxin 2'-oxidoreductase, EC 1.17.4.1
   CDP + trdrd <-> dCDP + H2O + trdox  (cytosol)
   Genes: vni:VIBNI_A2053 or vni:VIBNI_A2054 or apc:HIMB59_00005020

25. Cytidylate Kinase, EC 2.7.4.14, 2.7.4.25
   ATP + H+ + dCMP <-> ADP + dCDP  (cytosol)
   Genes: vbr:A6E01_08320

26. Dcdp Phosphotransferase, EC 2.7.4.6
   ATP + dCDP <-> ADP + dCTP  (cytosol)
   Genes: vex:VEA_004352

27. Dctp Deaminase, EC 3.5.4.13
   dCTP + H2O + H+ <-> NH3 + dUTP  (cytosol)
   Genes: pds:CAY62_09030

28. Dutp Pyrophosphatase, EC 3.6.1.19, 3.6.1.23
   dUTP + H2O -> dUMP + PPi + 2 H+  (cytosol)
   Genes: gct:GC56T3_0826 or pgb:H744_2c0769 or pbq:C3V37_07720 or vbr:A6E01_12370 or aaxa:NCTC10138_00612

29. 5,10-Methylenetetrahydrofolate:dUMP C-methyltransferase, EC 2.1.1.45
   5-10-Methylenetetrahydrofolate + dUMP -> dTMP + Dihydrofolate  (cytosol)
   Genes: vsp:VS_0527

30. ATP:thymidine 5'-phosphotransferase, EC 2.7.1.21
   Thymidine + ATP <-> dTMP + ADP + H+  (cytosol)
   Genes: vtu:IX91_05225

31. Thymidylate Kinase, EC 2.7.4.12, 2.7.4.13, 2.7.4.9
   ATP + H+ + dTMP <-> ADP + dTDP  (cytosol)
   Genes: vvu:VV1_3002

32. dTTP:cytidine 5'-phosphotransferase, EC 2.7.1.48
   TTP + Cytidine <-> dTDP + CMP + H+  (cytosol)
   Genes: vvy:VV1261

33. Dtdp Phosphotransferase, EC 2.7.4.6
   ATP + dTDP <-> ADP + TTP  (cytosol)
   Genes: vex:VEA_004352

34. 5'-nucleotidase (dTMP), EC 3.1.3.35, 3.1.3.5
   H2O + dTMP -> Phosphate + Thymidine  (cytosol)
   Genes: bih:BIP78_1623 or vcc:FAZ90_02445 or vtu:IX91_21200 or van:VAA_01644 or pgb:H744_2c1044 or glp:Glo7428_3943 or vga:BSQ33_03440

35. ATP:deoxyuridine 5'-phosphotransferase, EC 2.7.1.21
   Deoxyuridine + ATP <-> ADP + H+ + dUMP  (cytosol)
   Genes: vtu:IX91_05225

36. ATP:dUMP phosphotransferase, EC 2.7.4.4, 2.7.4.9
   ATP + H+ + dUMP <-> ADP + dUDP  (cytosol)
   Genes: vvu:VV1_3002

37. 2'-Deoxyuridine 5'-diphosphate:oxidized-thioredoxin, EC 1.17.4.1
   UDP + trdrd <-> dUDP + H2O + trdox  (cytosol)
   Genes: vni:VIBNI_A2053 or vni:VIBNI_A2054 or apc:HIMB59_00005020

38. dUTP:cytidine 5'-phosphotransferase, EC 2.7.1.48
   dUTP + Cytidine <-> CMP + H+ + dUDP  (cytosol)
   Genes: vvy:VV1261

39. Dudp Phosphotransferase, EC 2.7.4.6
   ATP + dUDP <-> ADP + dUTP  (cytosol)
   Genes: vex:VEA_004352

40. Thioredoxin Reductase (Nadph), EC 1.6.4.5, 1.8.1.9
   NADPH + H+ + trdox <-> NADP + trdrd  (cytosol)
   Genes: vfl:AL536_14745 or pto:PTO0734 or hru:Halru_2144 or tsm:ASU32_13775 or chy:CHY_0560 or hlr:HALLA_16110

41. 5'-Nucleotidase (Dump), EC 3.1.3.5
   H2O + dUMP -> Phosphate + Deoxyuridine  (cytosol)
   Genes: bih:BIP78_1623 or vcc:FAZ90_02445 or vtu:IX91_21200 or van:VAA_01644 or pgb:H744_2c1044 or glp:Glo7428_3943 or vga:BSQ33_03440

42. Deoxycytidine aminohydrolase, EC 3.5.4.14, 3.5.4.5
   H2O + H+ + Deoxycytidine <-> NH3 + Deoxyuridine  (cytosol)
   Genes: vvy:VV1962 or dau:Daud_2046

43. UTP:cytidine 5'-phosphotransferase, EC 2.7.1.48
   UTP + Cytidine <-> UDP + CMP + H+  (cytosol)
   Genes: vvy:VV1261

44. dGTP:cytidine 5'-phosphotransferase, EC 2.7.1.48
   dGTP + Cytidine <-> CMP + H+ + dGDP  (cytosol)
   Genes: vvy:VV1261

45. ATP:cytidine 5'-phosphotransferase, EC 2.7.1.-, 2.7.1.213, 2.7.1.48
   ATP + Cytidine <-> ADP + CMP + H+  (cytosol)
   Genes: vvy:VV1261

46. GTP:cytidine 5'-phosphotransferase, EC 2.7.1.-, 2.7.1.48
   GTP + Cytidine <-> GDP + CMP + H+  (cytosol)
   Genes: vvy:VV1261

47. dATP:cytidine 5'-phosphotransferase, EC 2.7.1.48
   dATP + Cytidine <-> CMP + H+ + dADP  (cytosol)
   Genes: vvy:VV1261

48. Cytidine-5'-Monophosphate Phosphoribohydrolase, EC 3.2.2.10
   H2O + CMP <-> Cytosine + alpha-D-Ribose 5-phosphate  (cytosol)
   Genes: vsh:BSZ05_10015

49. Cytosine aminohydrolase, EC 3.5.4.1
   H2O + H+ + Cytosine -> NH3 + Uracil  (cytosol)
   Genes: spl:Spea_2187

50. 2',3'-Cyclic UMP 3'-nucleotidohydrolase, EC 3.1.4.16
   2',3'-Cyclic UMP + H2O <-> 3'-UMP + H+  (cytosol)
   Genes: vch:VC2562 or glp:Glo7428_3943

51. 3'-nucleotidase (3'-UMP), EC 3.1.3.6
   H2O + 3'-UMP -> Phosphate + Uridine  (cytosol)
   Genes: vch:VC2562 or glp:Glo7428_3943

52. 2',3'-Cyclic CMP 3'-nucleotidohydrolase, EC 3.1.4.16
   2',3'-Cyclic CMP + H2O <-> 3'-CMP + H+  (cytosol)
   Genes: vch:VC2562 or glp:Glo7428_3943

53. 3'-nucleotidase (3'-cMP), EC 3.1.3.6
   H2O + 3'-CMP -> Phosphate + Cytidine  (cytosol)
   Genes: vch:VC2562 or glp:Glo7428_3943

54. OPRT, EC 2.4.2.10
   PPi + H+ + Orotidylic acid <-> Orotate + PRPP  (cytosol)
   Genes: vna:PN96_12465

55. (S)-dihydroorotate:quinone oxidoreductase, EC 1.3.5.2
   S-Dihydroorotate + Chinone <-> Orotate + Quinol  (cytosol)
   Genes: vfl:AL536_13665

56. 5'-Nucleotidase (Dcmp), EC 3.1.3.-, 3.1.3.5
   dCMP + H2O -> Deoxycytidine + Phosphate  (cytosol)
   Genes: bih:BIP78_1623 or vcc:FAZ90_02445 or vtu:IX91_21200 or van:VAA_01644 or pgb:H744_2c1044 or glp:Glo7428_3943 or vga:BSQ33_03440

57. Cytidine-5'-Monophosphate Phosphohydrolase, EC 3.1.3.5, 3.1.3.91
   H2O + CMP -> Phosphate + Cytidine  (cytosol)
   Genes: bih:BIP78_1623 or vcc:FAZ90_02445 or vtu:IX91_21200 or van:VAA_01644 or pgb:H744_2c1044 or glp:Glo7428_3943

58. Cytidylate Kinase, EC 2.7.4.14, 2.7.4.25
   ATP + CMP + H+ <-> ADP + CDP  (cytosol)
   Genes: vbr:A6E01_08320

59. ATP:CDP phosphotransferase, EC 2.7.4.6
   ATP + CDP <-> ADP + CTP  (cytosol)
   Genes: vex:VEA_004352

60. CTP aminohydrolase, EC 3.5.4.13
   H2O + CTP + H+ <-> NH3 + UTP  (cytosol)
   Genes: pds:CAY62_09030

61. CTP synthase, EC 6.3.4.2
   H2O + ATP + L-Glutamine + UTP -> ADP + Phosphate + L-Glutamate + CTP + 2 H+  (cytosol)
   Genes: hhm:BN341_18130 or vsc:VSVS12_02640

62. Ctp Diphosphohydrolase (Diphosphate-Forming), EC 3.6.1.-, 3.6.1.65, 3.6.1.8
   CTP + H2O -> PPi + CMP + 2 H+  (cytosol)
   Genes: vna:PN96_01065

63. Utp:Ammonia Ligase (Adp-Forming), EC 6.3.4.2
   ATP + NH3 + UTP -> ADP + Phosphate + CTP + 2 H+  (cytosol)
   Genes: hhm:BN341_18130 or vsc:VSVS12_02640

64. Uridine triphosphate pyrophosphohydrolase, EC 3.6.1.19, 3.6.1.8
   H2O + UTP -> PPi + 2 H+ + UMP  (cytosol)
   Genes: vna:PN96_01065

65. ATP:UDP phosphotransferase, EC 2.7.4.6
   ATP + UDP <-> ADP + UTP  (cytosol)
   Genes: vex:VEA_004352

66. CARBPSYN-RXN, EC 6.3.5.5
   H2O + 2 ATP + L-Glutamine + H2CO3 -> 2 ADP + Phosphate + L-Glutamate + 2 H+ + Carbamoylphosphate  (cytosol)
   Genes: vsp:VS_0461 or vpb:VPBB_0451 or haxi:HAALTHF_04080n

67. ASPCARBTRANS-RXN, EC 2.1.3.2
   L-Aspartate + Carbamoylphosphate -> Phosphate + H+ + N-Carbamoyl-L-aspartate  (cytosol)
   Genes: vcy:IX92_01185 or vvy:VV2921

68. Dihydroorotase, EC 3.5.2.3
   N-Carbamoyl-L-aspartate + H+ <-> S-Dihydroorotate + H2O  (cytosol)
   Genes: vfi:VF_2507 or vcf:IR04_04055

69. ATP:pseudouridine 5'-phosphotransferase, EC 2.7.1.83
   Pseudouridine + ATP <-> Pseudouridine 5'-phosphate + ADP + H+  (cytosol)
   Genes: scd:Spica_1543

70. Udpglucose Pyrophosphohydrolase, EC 3.6.1.45, 3.6.1.8, 3.6.1.9
   H2O + UDP-glucose -> 2 H+ + Glucose-1-phosphate + UMP  (cytosol)
   Genes: vna:PN96_01065

71. Atp:2'-Deoxy-5-Hydroxymethylcytidine-5'-Diphosphate Phosphotransferase, EC 2.7.4.6
   2'-Deoxy-5-hydroxymethylcytidine-5'-diphosphate + ATP <-> 2'-Deoxy-5-hydroxymethylcytidine-5'-triphosphate + ADP  (cytosol)
   Genes: vex:VEA_004352